Organism: Medicago truncatula
Source: MapMan bin assignment (PLAZA 5.0)

Genes assigned to this bin (1):
- Medtr5g082890

MapMan bin: Cell cycle organisation > mitosis and meiosis > metaphase to anaphase transition > Anaphase-Promoting Complex/Cyclosome (APC/C)-dependent ubiquitination > APC/C E3 ubiquitin protein ligase complex > platform subcomplex > component APC1
Identifier: 13.3.3.1.1.1.1
Parent bin: Cell cycle organisation > mitosis and meiosis > metaphase to anaphase transition > Anaphase-Promoting Complex/Cyclosome (APC/C)-dependent ubiquitination > APC/C E3 ubiquitin protein ligase complex > platform subcomplex
